One subsystem of EMBL GEMs Asaia astilbis JCM 15831, a genome-scale metabolic model of Asaia astilbis JCM 15831: 65 reactions and 36 genes.
The model file names no subsystems; reactions are grouped by the subsystem or pathway that their identifiers have in BiGG, VMH, KEGG or MetaCyc, so a group may be only a fragment of its pathway.

1. Adenosine deaminase, EC 3.5.4.4
   Adenosine + H+ + H2O => Inosine + Ammonium  (cytosol)
   Genes: WP_035774057.1

2. Inosine hydrolase, EC 3.2.2.8
   H2O + Inosine => Hypoxanthine + D-Ribose  (cytosol)
   Genes: WP_025824721.1

3. Hypoxanthine dehydrogenase, EC 1.17.1.4
   H2O + Hypoxanthine + NAD+ => H+ + NADH + Xanthine  (cytosol)
   Genes: WP_025824294.1 or (WP_025823814.1 and WP_025823815.1)

4. Xanthine dehydrogenase, EC 1.17.1.4
   H2O + NAD+ + Xanthine => H+ + NADH + Urate  (cytosol)
   Genes: WP_025824294.1 or (WP_025823814.1 and WP_025823815.1)

5. Xanthine phosphoribosyltransferase, EC 2.4.2.8
   5-Phospho-alpha-D-ribose 1-diphosphate + Xanthine => Diphosphate + Xanthosine 5'-phosphate  (cytosol)
   Genes: WP_025823885.1

6. 5'-nucleotidase (XMP), EC 3.1.3.5
   H2O + Xanthosine 5'-phosphate => Phosphate + Xanthosine  (cytosol)

7. Xanthosine hydrolase, EC 3.2.2.1
   H2O + Xanthosine => D-Ribose + Xanthine  (cytosol)
   Genes: WP_025824721.1

8. Hypoxanthine phosphoribosyltransferase (Hypoxanthine), EC 2.4.2.8
   Hypoxanthine + 5-Phospho-alpha-D-ribose 1-diphosphate => IMP + Diphosphate  (cytosol)
   Genes: WP_025823885.1

9. Adenine deaminase, EC 3.5.4.2
   Adenine + H+ + H2O => Hypoxanthine + Ammonium  (cytosol)
   Genes: WP_051528380.1

10. Adenylate kinase, EC 2.7.4.3
   AMP + ATP <=> 2 ADP  (cytosol)
   Genes: WP_025822062.1

11. Adentylate kinase (GTP), EC 2.7.4.4
   AMP + GTP <=> ADP + GDP  (cytosol)
   Genes: WP_025822062.1

12. Adenylate cyclase, EC 4.6.1.1
   ATP => CAMP + Diphosphate  (cytosol)

13. 3',5'-cyclic-nucleotide phosphodiesterase, EC 3.1.4.53
   CAMP + H2O => AMP + H+  (cytosol)
   Genes: WP_084490524.1

14. Adenosine kinase, EC 2.7.1.74
   Adenosine + ATP => ADP + AMP + H+  (cytosol)
   Genes: WP_025822062.1 or WP_025824664.1

15. ADPribose diphosphatase, EC 3.6.1.13
   ADPribose + H2O => AMP + 2 H+ + Alpha-D-Ribose 5-phosphate  (cytosol)
   Genes: WP_025824336.1

16. Adenine phosphoribosyltransferase, EC 2.4.2.8
   Adenine + 5-Phospho-alpha-D-ribose 1-diphosphate => AMP + Diphosphate  (cytosol)
   Genes: WP_025824655.1

17. ATP amine hydrolysis (spontaneous), EC 3.5.4.18
   ATP + H+ + H2O => ITP + Ammonium  (cytosol)
   Genes: none (spontaneous)

18. Adentylate kinase (ITP)
   AMP + ITP <=> ADP + IDP  (cytosol)
   Genes: WP_025822062.1

19. Nucleoside triphosphate pyrophosphorylase (itp), EC 3.6.1.8
   H2O + ITP => H+ + IMP + Diphosphate  (cytosol)
   Genes: WP_025824131.1

20. Cytosine deaminase, EC 3.5.4.1
   Cytosine + H+ + H2O => Ammonium + Uracil  (cytosol)
   Genes: WP_025822878.1

21. Uracil phosphoribosyltransferase, EC 2.4.2.9
   5-Phospho-alpha-D-ribose 1-diphosphate + Uracil => Diphosphate + UMP  (cytosol)
   Genes: WP_025822093.1

22. UMP kinase, EC 2.7.4.4
   ATP + UMP <=> ADP + UDP  (cytosol)

23. Deoxycytidine deaminase, EC 3.5.4.5
   Deoxycytidine + H+ + H2O => Deoxyuridine + Ammonium  (cytosol)
   Genes: WP_025823417.1

24. Deoxyuridine kinase (ATP:Deoxyuridine), EC 2.7.1.21
   ATP + Deoxyuridine => ADP + DUMP + H+  (cytosol)
   Genes: WP_025823522.1

25. Diguanylate cyclase
   2 GTP => 2 Diphosphate + Cyclic diguanosine monophosphate  (cytosol)
   Genes: WP_025821856.1 or WP_025821858.1 or WP_025821953.1 or WP_025822860.1 or WP_025823572.1 or WP_025824446.1 or WP_051528232.1 or WP_084490626.1

26. GTP amine hydrolysis (spontaneous)
   GTP + H+ + H2O => Ammonium + XTP  (cytosol)
   Genes: none (spontaneous)

27. Nucleoside triphosphate pyrophosphorylase (xtp), EC 3.6.1.66
   H2O + XTP => H+ + Diphosphate + Xanthosine 5'-phosphate  (cytosol)
   Genes: WP_025824131.1

28. Guanine phosphoribosyltransferase, EC 2.4.2.8
   Guanine + 5-Phospho-alpha-D-ribose 1-diphosphate => GMP + Diphosphate  (cytosol)
   Genes: WP_025823885.1 or WP_025824655.1

29. Guanylate kinase (GMP:ATP), EC 2.7.4.8
   ATP + GMP <=> ADP + GDP  (cytosol)
   Genes: WP_025823729.1

30. Linear diguanylate phosphodiesterase
   H2O + 5-Phosphoguanylyl(3->5)guanosine => 2 GMP + H+  (cytosol)

31. Nucleoside-diphosphate kinase (ATP:GDP), EC 2.7.4.6
   ATP + GDP <=> ADP + GTP  (cytosol)
   Genes: WP_025823380.1

32. Nucleoside-diphosphate kinase (ATP:UDP), EC 2.7.4.6
   ATP + UDP <=> ADP + UTP  (cytosol)
   Genes: WP_025823380.1

33. Nucleoside triphosphate pyrophosphorylase (utp), EC 3.6.1.8
   H2O + UTP => H+ + Diphosphate + UMP  (cytosol)
   Genes: WP_051528230.1

34. Nucleoside-diphosphate kinase (ATP:CDP), EC 2.7.4.6
   ATP + CDP <=> ADP + CTP  (cytosol)
   Genes: WP_025823380.1

35. Nucleoside triphosphate pyrophosphorylase (ctp), EC 3.6.1.8
   CTP + H2O => CMP + H+ + Diphosphate  (cytosol)
   Genes: WP_025823149.1 or WP_051528230.1

36. Nicotinate-nucleotide adenylyltransferase, EC 2.7.7.18
   ATP + H+ + Nicotinate D-ribonucleotide <=> Deamino-NAD+ + Diphosphate  (cytosol)
   Genes: WP_084490554.1

37. 5'-nucleotidase (CMP), EC 3.1.3.91
   CMP + H2O => Cytidine + Phosphate  (cytosol)

38. Cytidine deaminase, EC 3.5.4.5
   Cytidine + H+ + H2O => Ammonium + Uridine  (cytosol)
   Genes: WP_025823417.1

39. Uridine kinase  ATPUridine, EC 2.7.1.48
   ATP + Uridine => ADP + H+ + UMP  (cytosol)
   Genes: WP_025823506.1

40. Uridine kinase (GTP:Uridine), EC 2.7.1.48
   GTP + Uridine => GDP + H+ + UMP  (cytosol)
   Genes: WP_025823506.1

41. Cytidine kinase (GTP), EC 2.7.1.48
   Cytidine + GTP => CMP + GDP + H+  (cytosol)
   Genes: WP_025823506.1

42. Nucleoside triphosphate pyrophosphorylase (gtp), EC 3.6.1.8
   GTP + H2O => GMP + H+ + Diphosphate  (cytosol)
   Genes: WP_025823149.1 or WP_051528230.1

43. Nucleoside triphosphate pyrophosphorylase (atp), EC 3.6.1.8
   ATP + H2O => AMP + H+ + Diphosphate  (cytosol)
   Genes: WP_051528230.1

44. Ribonucleoside-diphosphate reductase (ADP), EC 1.17.4.1
   ADP + Reduced thioredoxin => DADP + H2O + Oxidized thioredoxin  (cytosol)
   Genes: WP_025822949.1 or WP_025824853.1

45. Deoxyadenylate kinase, EC 2.7.4.3
   ATP + DAMP <=> ADP + DADP  (cytosol)
   Genes: WP_025822062.1

46. Nucleoside-diphosphate kinase (ATP:dADP), EC 2.7.4.6
   ATP + DADP <=> ADP + DATP  (cytosol)
   Genes: WP_025823380.1

47. Nucleoside triphosphate pyrophosphorylase (datp), EC 3.6.1.19
   DATP + H2O => DAMP + H+ + Diphosphate  (cytosol)
   Genes: WP_051528230.1

48. Ribonucleoside-diphosphate reductase (GDP), EC 1.17.4.1
   GDP + Reduced thioredoxin => DGDP + H2O + Oxidized thioredoxin  (cytosol)
   Genes: WP_025822949.1 or WP_025824853.1

49. Deoxyguanylate kinase (dGMP:ATP), EC 2.7.4.8
   ATP + DGMP <=> ADP + DGDP  (cytosol)
   Genes: WP_025823729.1

50. Nucleoside-diphosphate kinase (ATP:dGDP), EC 2.7.4.6
   ATP + DGDP <=> ADP + DGTP  (cytosol)
   Genes: WP_025823380.1

51. Nucleoside triphosphate pyrophosphorylase (dgtp), EC 3.6.1.19
   DGTP + H2O => DGMP + H+ + Diphosphate  (cytosol)
   Genes: WP_025823149.1 or WP_051528230.1

52. Nucleoside triphosphate tripolyhydrolase, EC 3.1.5.1
   DGTP + H2O => Deoxyguanosine + Inorganic triphosphate  (cytosol)
   Genes: WP_025824108.1

53. Ribonucleoside-diphosphate reductase (CDP), EC 1.17.4.1
   CDP + Reduced thioredoxin => DCDP + H2O + Oxidized thioredoxin  (cytosol)
   Genes: WP_025822949.1 or WP_025824853.1

54. Cytidylate kinase (dCMP), EC 2.7.4.25
   ATP + DCMP <=> ADP + DCDP  (cytosol)

55. Nucleoside-diphosphate kinase (ATP:dCDP), EC 2.7.4.6
   ATP + DCDP <=> ADP + DCTP  (cytosol)
   Genes: WP_025823380.1

56. DCTP deaminase, EC 3.5.4.13
   DCTP + H+ + H2O => DUTP + Ammonium  (cytosol)
   Genes: WP_025824330.1

57. DUTP diphosphatase, EC 3.6.1.23
   DUTP + H2O => DUMP + H+ + Diphosphate  (cytosol)

58. Nucleoside-diphosphate kinase (ATP:dUDP), EC 2.7.4.6
   ATP + DUDP <=> ADP + DUTP  (cytosol)
   Genes: WP_025823380.1

59. Nucleoside triphosphate pyrophosphorylase (dctp), EC 3.6.1.65
   DCTP + H2O => DCMP + H+ + Diphosphate  (cytosol)
   Genes: WP_025823149.1 or WP_051528230.1

60. Ribonucleoside-diphosphate reductase (UDP), EC 1.17.4.1
   Reduced thioredoxin + UDP => DUDP + H2O + Oxidized thioredoxin  (cytosol)
   Genes: WP_025822949.1 or WP_025824853.1

61. Ribonucleoside-triphosphate reductase (ATP) (flavodoxin)
   ATP + Flavodoxin (reduced) - obsolete => DATP + H2O + Flavodoxin (oxidized) - obsolete  (cytosol)

62. Thymidine kinase (ATP:thymidine), EC 2.7.1.21
   ATP + Thymidine => ADP + DTMP + H+  (cytosol)
   Genes: WP_025823522.1

63. DTMP kinase, EC 2.7.4.9
   ATP + DTMP <=> ADP + DTDP  (cytosol)
   Genes: WP_025822297.1

64. Nucleoside-diphosphate kinase (ATP:dTDP), EC 2.7.4.6
   ATP + DTDP <=> ADP + DTTP  (cytosol)
   Genes: WP_025823380.1

65. Nucleoside triphosphate pyrophosphorylase (dttp), EC 3.6.1.19
   DTTP + H2O => DTMP + H+ + Diphosphate  (cytosol)
   Genes: WP_051528230.1

Genes: WP_035774057.1, WP_051528380.1, WP_025822062.1, WP_025824664.1, WP_025824336.1, WP_025824655.1, WP_025822878.1, WP_025823417.1, WP_025823506.1, WP_025824330.1, WP_025823729.1, WP_025821856.1, WP_025821858.1, WP_025821953.1, WP_025822860.1, WP_025823572.1, WP_025824446.1, WP_051528232.1, WP_084490626.1, WP_025822297.1, WP_025823522.1, WP_025823885.1, WP_025824294.1, WP_025823814.1, WP_025823815.1, WP_025824721.1, WP_025823380.1, WP_084490554.1, WP_025823149.1, WP_051528230.1, WP_025824131.1, WP_025824108.1, WP_084490524.1, WP_025822949.1, WP_025824853.1, WP_025822093.1

Subsystem: Nucleotide Salvage Pathway